Biotin metabolism, including IMDs
Organism: Canis familiaris. WikiPathways WP5031.
This pathway was inferred from Homo sapiens pathway WP5031.gpml (WP5031_r140994) with a 90.0% conversion rate.
Classified as: 3-Methylcrotonyl-CoA carboxylase 1 deficiency; 3-Methylcrotonyl-CoA carboxylase 2 deficiency; 3-methylcrotonyl CoA carboxylase 1 deficiency pathway; biotinidase deficiency pathway; 3-Methylcrotonyl-CoA carboxylase deficiency; 3-methylcrotonyl CoA carboxylase 2 deficiency pathway; biotinidase deficiency; holocarboxylase synthetase deficiency; biotin metabolic pathway; holocarboxylase synthetase deficiency pathway; pyruvate carboxylase deficiency pathway; pyruvate carboxylase deficiency disease

An important cofactor for carboxylation reaction is the vitamin Biotin. Four carboxylase groups (ACC, MCC, PCC and PC) are activated by binding to biotin and forming holocarboxylases, which in turn are responsible for several metabolic conversion in the Fatty Acid Synthesis, Leucine catabolism, propanoate metabolism and gluconeogenesis. Except for the ACC conversion from acetyl-CoA to malonyl-CoA starting the fatty acid synthesis, all other three interactions are connected to disorders. Furthermore, one can distinguish two "multiple carboxylase defects" (MCDs), which are connected to the conversion of biocytin into biotin (BTD), or unbound biotin to one of the apocarboxylases (HCSD).


This pathway was inspired by Chapter 14 (edition 4) of the book of Blau (ISBN 3642403360 (978-3642403361)).

Interactions:
- Free biotin is linked to Biotin (free pool)
- Biotin (free pool) + Apo-ACC => holo-ACC (catalysed by HLCS; linked disease: Holocar- boxylase synthetase deficiency (HCSD); Rhea 23669)
- Biotin (free pool) + Apo-PCC => holo-PCC (catalysed by HLCS; linked disease: Holocar- boxylase synthetase deficiency (HCSD); Rhea 11205)
- Biotin (free pool) + Apo-MCC => holo-MCC (catalysed by HLCS; linked disease: Holocar- boxylase synthetase deficiency (HCSD); Rhea 24377)
- Biotin (free pool) + Apo-PC => holo-PC (catalysed by HLCS; linked disease: Holocar- boxylase synthetase deficiency (HCSD); Rhea 11757)
- holo-ACC + Dietary and other protein-bound biotin => Biocytin (catalysed by Proteolysis)
- Biocytin => Biotin (free pool) + Lysine (catalysed by BTD; linked disease: Biotinidase deficiency (BTD); Rhea 13082; PMID 8930409)
- holo-PCC + Dietary and other protein-bound biotin => Biocytin (catalysed by Proteolysis)
- holo-MCC + Dietary and other protein-bound biotin => Biocytin (catalysed by Proteolysis)
- holo-PC + Dietary and other protein-bound biotin => Biocytin (catalysed by Proteolysis)
- Biotin binds MCCC1 [mitochondria]
- MCCC1 [mitochondria] -> 3-methylcrotonyl- CoA carboxylase 1 deficiency (dashed line)
- Leucine -> 3-methylcrotonyl-COA [mitochondria] (dashed line)
- 3-methylcrotonyl-COA [mitochondria] => 3-methylglutaconyl-CoA [mitochondria] (catalysed by MCCC2 [mitochondria]; linked disease: 3-methylcrotonyl- CoA carboxylase 2 deficiency; Rhea 13590)
- 3-methylglutaconyl-CoA [mitochondria] -> [Leucine Catabolism] (dashed line)
- Propanoyl-CoA [mitochondria] => Methylmanoyl-CoA [mitochondria] (catalysed by PCCA:PCCB complex; linked disease: propionic- acedemia; Rhea 23721)
- Methylmanoyl-CoA [mitochondria] -> [Propanoate metabolism] (dashed line)
- Acetyl-CoA [mitochondria] => Malonyl-CoA (catalysed by ACACA, ACACB [mitochondria]; Rhea 11309)
- Malonyl-CoA -> [Fatty Acid Synthesis] (dashed line)
- Pyruvate [mitochondria] => oxaloacetate [mitochondria] (catalysed by PC [mitochondria]; linked disease: Pyruvate carboxylase deficiency; Rhea 20845)
- oxaloacetate [mitochondria] -> [Gluconeogenesis, Anaplerosis] (dashed line)

Genes and proteins (9): PC, MCCC1, BTD, HLCS, ACACA, ACACB, MCCC2, PCCA, PCCB

Metabolites: Pyruvate, Apo-ACC, Propanoyl-CoA, Leucine, oxaloacetate, 3-methylglutaconyl-CoA, 3-methylcrotonyl-COA, Dietary and other protein-bound biotin, Biocytin, Lysine, Free biotin, Acetyl-CoA, Biotin (free pool), Malonyl-CoA, holo-ACC, Apo-PCC, holo-PCC, Apo-MCC, holo-MCC, Apo-PC, holo-PC, Biotin, Methylmanoyl-CoA

Linked pathways: Fatty Acid Synthesis; Leucine Catabolism; Propanoate metabolism; Gluconeogenesis, Anaplerosis
Diagram labels: Apocarboxylases (ACC, MCC, PCC, PC); Holocarboxylases (ACC, MCC, PCC, PC); ACCs:; MCCs:; PCCs:; PC:; Mitochondria
Notes on components:
- Apo-ACC: aka apo-[methylmalonyl-CoA:pyruvate carboxytransferase]
- Propanoyl-CoA: aka propionyl-CoA
- PC: aka pyruvate carboxylase
- 3-methylglutaconyl-CoA: aka trans-3-methylglutaconyl-CoA
- 3-methylcrotonyl-COA: aka 3-methylbut-2-enoyl-CoA
- Biocytin: biotin covalantly bound to lysine
- HLCS: aka Holocarboxylase Synthetase
- ACACA: aka acetyl-CoA carboxylase
- ACACB: aka acetyl-CoA carboxylase
- [Propanoate metabolism]: aka Propionate metabolism
- holo-ACC: aka holo-[methylmalonyl-CoA:pyruvate carboxytransferase]
- Apo-PCC: aka apo-[propionyl-CoA:carbon-dioxide ligase (ADP-forming)]
- holo-PCC: aka holo-[propionyl-CoA:carbon-dioxide ligase (ADP-forming)]
- Apo-MCC: aka apo-[3-methylcrotonoyl-CoA:carbon-dioxide ligase (ADP-forming)]
- holo-MCC: aka holo-[3-methylcrotonoyl-CoA:carbon-dioxide ligase (ADP-forming)]
- Apo-PC: aka pyruvate carboxylase
- holo-PC: aka pyruvate carboxylase
Literature for components:
- BTD: PMID 8930409
References:
- Said HM (2012) Biotin: biochemical, physiological and clinical aspects. Subcell Biochem. PMID 22116691
- Nenad Blau et al. (2014) Physician's Guide to the Diagnosis, Treatment, and Follow-Up of Inherited Metabolic Diseases Springer. ISBN 9783642403361
- Hymes J et al. (1996) Biotinidase and its roles in biotin metabolism. Clin Chim Acta. PMID 8930409